A KEGG organism pathway
Organism: Faecalibacterium taiwanense (Prokaryotes > Bacteria > Clostridia > Faecalibacterium)
Projected from a reference pathway through KEGG orthologs, so not all of it need apply to this organism.
Only part of this genome's gene assignments is listed here.

[Reactions]
- Glutaconyl-1-CoA => Crotonoyl-CoA. Glutaconyl-1-CoA <=> Crotonoyl-CoA + CO2 (R03028, EC 1.3.8.6, 7.2.4.5). Catalysed by carboxybiotin decarboxylase: PXT33_006200, PXT33_009195; glutaconyl-CoA/methylmalonyl-CoA decarboxylase subunit gamma: PXT33_007140.

This pathway is Benzoate degradation - Faecalibacterium taiwanense.
KEGG pathway ftk00362
Class: Metabolism > Xenobiotics biodegradation and metabolism
